Pathway: Nicotinate and nicotinamide metabolism - Pedobacter mucosus
KEGG pathway pmuo00760
Organism: Pedobacter mucosus (Prokaryotes > Bacteria > Bacteroidota > Pedobacter)
Genes are placed on KEGG's reference pathway by orthology. The organism may not use every step.
Class: Metabolism > Metabolism of cofactors and vitamins

NAD biosynthesis, aspartate => quinolinate => NAD (module M00115, complete in this genome):
(1) L-Aspartate => Iminoaspartate. L-Aspartate + Oxygen <=> Iminoaspartate + Hydrogen peroxide (R00481, EC 1.4.3.16). Catalysed by L-aspartate oxidase: nadB (LOK61_17045).
(2) Iminoaspartate => Quinolinate. Quinolinate + 2 H2O + Orthophosphate <=> Iminoaspartate + Glycerone phosphate (R04292, EC 2.5.1.72). Catalysed by quinolinate synthase: nadA (LOK61_17040).
(3) Quinolinate => Nicotinate D-ribonucleotide. Nicotinate D-ribonucleotide + Diphosphate + CO2 <=> Quinolinate + 5-Phospho-alpha-D-ribose 1-diphosphate (R03348, EC 2.4.2.19). Catalysed by nicotinate-nucleotide pyrophosphorylase (carboxylating): nadC (LOK61_11750).
(4) Nicotinate D-ribonucleotide <=> Deamino-NAD+. ATP + Nicotinate D-ribonucleotide <=> Diphosphate + Deamino-NAD+ (R03005, EC 2.7.7.18). Catalysed by nicotinate-nucleotide adenylyltransferase: LOK61_19105.
(5) Deamino-NAD+ => NAD+. ATP + Deamino-NAD+ + L-Glutamine + H2O <=> AMP + Diphosphate + NAD+ + L-Glutamate (R00257, EC 6.3.5.1). Catalysed by NAD+ synthase (glutamine-hydrolysing): LOK61_19980.

Further reactions:
Nicotinate D-ribonucleotide => Nicotinate D-ribonucleoside. Nicotinate D-ribonucleotide + H2O <=> Nicotinate D-ribonucleoside + Orthophosphate (R03346, EC 3.1.3.5). Catalysed by 5'-nucleotidase: LOK61_08795; 5'/3'-nucleotidase: surE (LOK61_13555).
Nicotinate D-ribonucleoside <=> Nicotinate. Nicotinate D-ribonucleoside + Orthophosphate <=> Nicotinate + alpha-D-Ribose 1-phosphate + H+ (R02295, EC 2.4.2.1). Catalysed by purine-nucleoside phosphorylase: LOK61_13730.
Nicotinamide D-ribonucleotide <=> NAD+. ATP + Nicotinamide D-ribonucleotide <=> Diphosphate + NAD+ (R00137, EC 2.7.7.18). Catalysed by nicotinate-nucleotide adenylyltransferase: LOK61_19105.
NAD+ => NADP+. ATP + NAD+ <=> ADP + NADP+ (R00104, EC 2.7.1.23). Catalysed by NAD+ kinase: LOK61_12120.
NAD+ => Nicotinamide. NAD+ + Histone N6-acetyl-L-lysine + H2O <=> Nicotinamide + Histone-L-lysine + O-Acetyl-ADP-ribose + H+ (R10633, EC 2.3.1.286). Catalysed by NAD-dependent protein deacetylase/lipoamidase: LOK61_07020.
NAD+ => Nicotinamide. NAD+ + Protein N6-acetyl-L-lysine + H2O <=> Nicotinamide + Protein lysine + O-Acetyl-ADP-ribose + H+ (R10634, EC 2.3.1.286). Catalysed by NAD-dependent protein deacetylase/lipoamidase: LOK61_07020.
Nicotinamide D-ribonucleotide => Nicotinate D-ribonucleotide. Nicotinamide D-ribonucleotide + H2O <=> Nicotinate D-ribonucleotide + Ammonia (R02322, EC 3.5.1.42). Catalysed by nicotinamide-nucleotide amidase: LOK61_00260.
Nicotinamide D-ribonucleotide => Nicotinamide-beta-riboside. Nicotinamide D-ribonucleotide + H2O <=> Nicotinamide-beta-riboside + Orthophosphate (R02323, EC 3.1.3.5). Catalysed by 5'-nucleotidase: LOK61_08795; 5'/3'-nucleotidase: surE.
Nicotinamide-beta-riboside <=> Nicotinamide. Nicotinamide-beta-riboside + Orthophosphate <=> Nicotinamide + alpha-D-Ribose 1-phosphate (R02294, EC 2.4.2.1). Catalysed by purine-nucleoside phosphorylase: LOK61_13730.

Modules complete in this genome:
NAD biosynthesis, aspartate => quinolinate => NAD (M00115)
